Exchange and demand reactions in Paracoccus isoporae DSM 22220
Subsystem of EMBL GEMs Paracoccus isoporae DSM 22220, a genome-scale metabolic model of Paracoccus isoporae DSM 22220. It holds 164 reactions.

Boundary reactions, extracellular space, both ways: (R)-Propane-1,2-diol; D-Glucose; H2O; 2',3'-Cyclic AMP; 2',3'-Cyclic CMP; 2',3'-Cyclic GMP; 2',3'-Cyclic UMP; H+; Bicarbonate; 2-Phosphoglycolate; L-Leucine; 3'-AMP; 3'-cmp; 3'-GMP; 3-Methylbutanoic acid; 3'-UMP; 4-Hydroxybenzaldehyde; 4-Hydroxybenzoate; L-Alanine; Chloride; 5-Methylthio-D-ribose; Dextrin; 4-Aminobutanoate; Acetoacetate; Acetaldehyde; Acetate; Choline; Phosphate; Adenosine; Ammonium; Adenine; Agmatine; D-Alanyl-D-alanine; L-Asparagine; L-Cysteine; D-Alanine; Glycine; Allantoin; Maltose; N-Acetyl-D-glucosamine(anhydrous)N-Acetylmuramic acid; D Arabinose; Fe3+; L-Lysine; L-Aspartate; Arsenite; Arsenate; Potassium; L-Proline; Beta-Alanine; Methanol; Butanol; Butanesulfonate; Butyrate (n-C4:0); Calcium; Choline sulfate; Citrate; Magnesium; Mn2+; Co2+; Zinc; Succinate; Formate; Oxalate; CO2; Coenzyme A; Cu2+; Cu+; O2; L-Glutamate; Diacetyl; Decanoate (n-C10:0); D-Lactate; Deoxyribose; D-Serine; 1-deoxy-D-xylulose; D-Galacturonate; Ethanolamine; Ethanesulfonate; Ethanol; H2; Fe2+; Enterochelin; Fe-enterobactin; D-Fructose; Sn-Glycero-3-phosphocholine; Glycerophosphoglycerol; Sn-Glycero-3-phospho-1-inositol; Glycerophosphoserine; Beta D-Galactose; L-Galactonate; D-Galactonate; D-Galactarate; D-Glucuronate; Glycerol 3-phosphate; Glycine betaine; Glycerol 2-phosphate; Glycerol; Guanine; Hydrogen sulfide; Hexanesulfonate; L-Histidine; 4-Hydroxyphenylacetate; Hypoxanthine; Taurine; Isobutyrate; Indole 3 acetaldehyde; L-Idonate; L-Isoleucine; Myo-Inositol; Isethionic acid; KDO(2)-lipid IV(A); Lactose; L-alanine-L-glutamate; D-Malate; Maltoheptaose; D-Mannose 6-phosphate; Two linked disacharide pentapeptide murein units (uncrosslinked, middle of chain); Two disacharide linked murein units, pentapeptide crosslinked tetrapeptide (A2pm->D-ala) (middle of chain); Two disacharide linked murein units, pentapeptide corsslinked tripeptide (A2pm->A2pm) (middle of chain); Three linked disacharide pentapeptide murein units (uncrosslinked, middle of chain); Three disacharide linked murein units (pentapeptide crosslinked tetrapeptide (A2pm->D-ala) tetrapeptide corsslinked tetrapeptide (A2pm->D-ala)) (middle of chain); L-Methionine; Molybdate; Undecaprenyl-diphospho-N-acetylmuramoyl-(N-acetylglucosamine)-L-ala-D-glu-meso-2,6-diaminopimeloyl-D-ala-D-ala; Undecaprenyl diphosphate; Methanesulfonate; NMN; Nitrite; Nitrate; Uridine; Undecaprenyl diphosphate galactose-rhamnose-mannose-abequose-acetyl; Octanoate (n-C8:0); Phenylacetaldehyde; Phenylacetic acid; (R)-Pantothenate; Propionate (n-C3:0); L-Prolinylglycine; Pyruvate; Quinate; Sulfate; Urate; L-Valine; Spermidine; D-Ribose; Salmochelin-S4-Fe-III; Salmochelin-S4; D-Sorbitol; Shikimate; Sulfur; Sucrose.

Boundary reactions, extracellular space, both ways: Sulfoacetate; L-tartrate; Thiamin; Toluene; Trehalose; Thiosulfate; Uracil; Xanthine; D-Xylose.

Boundary reactions, cytosol, leaves the system: 5'-deoxyribose; Bis-molybdopterin guanine dinucleotide; Heme O; Lipoate (protein bound); Siroheme.